One subsystem of EMBL GEMs Frankia discariae BCU110501, a genome-scale metabolic model of Frankia discariae BCU110501: 108 reactions and 43 genes.
The model file names no subsystems; reactions are grouped by the subsystem or pathway that their identifiers have in BiGG, VMH, KEGG or MetaCyc, so a group may be only a fragment of its pathway.

- 1,2-Diacyl-sn-glycerol (didodecanoyl, n-C12:0) [periplasm] => 1,2-Diacyl-sn-glycerol (didodecanoyl, n-C12:0) [cytosol]. 1,2 diacylglycerol transport via flipping (periplasm to cytoplasm, n-C12:0), no gene assigned.
- 1,2-Diacyl-sn-glycerol (ditetradecanoyl, n-C14:0) [periplasm] => 1,2-Diacyl-sn-glycerol (ditetradecanoyl, n-C14:0) [cytosol]. 1,2 diacylglycerol transport via flipping (periplasm to cytoplasm, n-C14:0), no gene assigned.
- 1,2-Diacyl-sn-glycerol (ditetradec-7-enoyl, n-C14:1) [periplasm] => 1,2-Diacyl-sn-glycerol (ditetradec-7-enoyl, n-C14:1) [cytosol]. 1,2 diacylglycerol transport via flipping (periplasm to cytoplasm, n-C14:1), no gene assigned.
- 1,2-Diacyl-sn-glycerol (dihexadecanoyl, n-C16:0) [periplasm] => 1,2-Diacyl-sn-glycerol (dihexadecanoyl, n-C16:0) [cytosol]. 1,2 diacylglycerol transport via flipping (periplasm to cytoplasm, n-C16:0), no gene assigned.
- 1,2-Diacyl-sn-glycerol (dihexadec-9-enoyl, n-C16:1) [periplasm] => 1,2-Diacyl-sn-glycerol (dihexadec-9-enoyl, n-C16:1) [cytosol]. 1,2 diacylglycerol transport via flipping (periplasm to cytoplasm, n-C16:1), no gene assigned.
- 1,2-Diacyl-sn-glycerol (dioctadecanoyl, n-C18:0) [periplasm] => 1,2-Diacyl-sn-glycerol (dioctadecanoyl, n-C18:0) [cytosol]. 1,2 diacylglycerol transport via flipping (periplasm to cytoplasm, n-C18:0), no gene assigned.
- 1,2-Diacyl-sn-glycerol (dioctadec-11-enoyl, n-C18:1) [periplasm] => 1,2-Diacyl-sn-glycerol (dioctadec-11-enoyl, n-C18:1) [cytosol]. 1,2 diacylglycerol transport via flipping (periplasm to cytoplasm, n-C18:1), no gene assigned.
- 2-hexadec-9-enoyl-sn-glycerol 3-phosphate [periplasm] => 2-hexadec-9-enoyl-sn-glycerol 3-phosphate [cytosol]. 2-Acyl-sn-glycero-3-phosphatidate (n-C16:1) transporter via facilitated diffusion (periplasm), no gene assigned.
- 2-Acyl-sn-glycero-3-phosphoethanolamine (n-C12:0) [periplasm] => 2-Acyl-sn-glycero-3-phosphoethanolamine (n-C12:0) [cytosol]. 2-Acyl-sn-glycero-3-phosphoethanolamine (n-C12:0) transporter via facilitated diffusion (periplasm), no gene assigned.
- 2-Acyl-sn-glycero-3-phosphoethanolamine (n-C14:0) [periplasm] => 2-Acyl-sn-glycero-3-phosphoethanolamine (n-C14:0) [cytosol]. 2-Acyl-sn-glycero-3-phosphoethanolamine (n-C14:0) transporter via facilitated diffusion (periplasm), no gene assigned.
- 2-Acyl-sn-glycero-3-phosphoethanolamine (n-C14:1) [periplasm] => 2-Acyl-sn-glycero-3-phosphoethanolamine (n-C14:1) [cytosol]. 2-Acyl-sn-glycero-3-phosphoethanolamine (n-C14:1) transporter via facilitated diffusion (periplasm), no gene assigned.
- 2-Acyl-sn-glycero-3-phosphoethanolamine (n-C16:0) [periplasm] => 2-Acyl-sn-glycero-3-phosphoethanolamine (n-C16:0) [cytosol]. 2-Acyl-sn-glycero-3-phosphoethanolamine (n-C16:0) transporter via facilitated diffusion (periplasm), no gene assigned.
- 2-Acyl-sn-glycero-3-phosphoethanolamine (n-C16:1) [periplasm] => 2-Acyl-sn-glycero-3-phosphoethanolamine (n-C16:1) [cytosol]. 2-Acyl-sn-glycero-3-phosphoethanolamine (n-C16:1) transporter via facilitated diffusion (periplasm), no gene assigned.
- 2-Acyl-sn-glycero-3-phosphoethanolamine (n-C18:0) [periplasm] => 2-Acyl-sn-glycero-3-phosphoethanolamine (n-C18:0) [cytosol]. 2-Acyl-sn-glycero-3-phosphoethanolamine (n-C18:0) transporter via facilitated diffusion (periplasm), no gene assigned.
- 2-Acyl-sn-glycero-3-phosphoethanolamine (n-C18:1) [periplasm] => 2-Acyl-sn-glycero-3-phosphoethanolamine (n-C18:1) [cytosol]. 2-Acyl-sn-glycero-3-phosphoethanolamine (n-C18:1) transporter via facilitated diffusion (periplasm), no gene assigned.
- 2-Acyl-sn-glycero-3-phosphoglycerol (n-C16:0) [periplasm] => 2-Acyl-sn-glycero-3-phosphoglycerol (n-C16:0) [cytosol]. 2-Acyl-sn-glycero-3-phosphoglycerol (n-C16:0) transporter via facilitated diffusion (periplasm), no gene assigned.
- H+ [periplasm] + 3,4-Dihydroxybenzoate [periplasm] <=> H+ [cytosol] + 3,4-Dihydroxybenzoate [cytosol]. 3,4DHBZ1t LPAREN pp RPAREN, encoded by WP_018502855.1.
- Sodium [periplasm] + 3-Methylbutanoic acid [periplasm] => Sodium [cytosol] + 3-Methylbutanoic acid [cytosol]. Na+/Isovalerate symport (periplasm), no gene assigned.
- H+ [periplasm] + 4-Hydroxybenzaldehyde [periplasm] => H+ [cytosol] + 4-Hydroxybenzaldehyde [cytosol]. 4-hydroxybenzoaldehyde transport in via proton symport  (periplasm), no gene assigned.
- H+ [periplasm] + 4-Hydroxyphenylacetate [periplasm] => H+ [cytosol] + 4-Hydroxyphenylacetate [cytosol]. 4 hydroxyphenylacetate transport in via proton symport periplasm, encoded by WP_018504862.1 or WP_018504899.1.
- Acetate [periplasm] + Sodium [periplasm] <=> Acetate [cytosol] + Sodium [cytosol]. Na+/Acetate symport (periplasm), no gene assigned.
- ATP [cytosol] + H2O [cytosol] + D-Alanyl-D-alanine [periplasm] => ADP [cytosol] + D-Alanyl-D-alanine [cytosol] + H+ [cytosol] + Phosphate [cytosol]. D-alanyl-D-alanine (DalaDala) transport via ABC system (periplasm), no gene assigned.
- H+ [periplasm] + Butanol [periplasm] <=> H+ [cytosol] + Butanol [cytosol]. Butanol transport via proton symport (periplasm), no gene assigned.
- ATP [cytosol] + H2O [cytosol] + Butanesulfonate [periplasm] => ADP [cytosol] + Butanesulfonate [cytosol] + H+ [cytosol] + Phosphate [cytosol]. Butanesulfonate transport via ABC system (periplasm), encoded by (WP_018500494.1 and WP_018505887.1 and WP_018505888.1) or (WP_018505887.1 and WP_018505888.1 and WP_018505889.1).
- Butyrate (n-C4:0) [periplasm] + H+ [periplasm] <=> Butyrate (n-C4:0) [cytosol] + H+ [cytosol]. Butyrate transport via proton symport, reversible (periplasm), no gene assigned.
- ATP [cytosol] + H2O [cytosol] + Calcium [periplasm] => ADP [cytosol] + Calcium [cytosol] + H+ [cytosol] + Phosphate [cytosol]. Calcium transport via ABC system (periplasm) (EC 3.6.3.8), encoded by WP_084647167.1.
- CO2 [periplasm] <=> CO2 [cytosol]. CO2 transporter via diffusion (periplasm), spontaneous (no gene).
- D-Alanine [periplasm] + H+ [periplasm] => D-Alanine [cytosol] + H+ [cytosol]. D-alanine transport in via proton symport (periplasm), no gene assigned.
- ATP [cytosol] + H2O [cytosol] + Ethanesulfonate [periplasm] => ADP [cytosol] + Ethanesulfonate [cytosol] + H+ [cytosol] + Phosphate [cytosol]. Ethanesulfonate transport via ABC system (periplasm), encoded by (WP_018500494.1 and WP_018505887.1 and WP_018505888.1) or (WP_018505887.1 and WP_018505888.1 and WP_018505889.1).
- Ethanol [periplasm] <=> Ethanol [cytosol]. Ethanol reversible transport via diffusion (periplasm), spontaneous (no gene).
- ATP [cytosol] + Coenzyme A [cytosol] + H+ [periplasm] + Isobutyrate [periplasm] => AMP [cytosol] + H+ [cytosol] + Diphosphate [cytosol] + Isobutyryl-CoA [cytosol]. Fatty-acid--CoA ligase (isobutanoate transport via vectoral Co-A coupling), no gene assigned.
- GTP [cytosol] + H2O [cytosol] + Fe2+ [periplasm] => Fe2+ [cytosol] + GDP [cytosol] + H+ [cytosol] + Phosphate [cytosol]. Iron (II) transport via ABC system (GTP) (periplasm), encoded by WP_018502174.1.
- GTP [cytosol] + H2O [cytosol] + Fe3+ [periplasm] => Fe3+ [cytosol] + GDP [cytosol] + H+ [cytosol] + Phosphate [cytosol]. Iron (III) transport via ABC system (GTP) (periplasm), encoded by WP_018502174.1.
- ATP [cytosol] + Enterochelin [cytosol] + H2O [cytosol] => ADP [cytosol] + H+ [cytosol] + Phosphate [cytosol] + Enterochelin [periplasm]. Enterochelin transport2 via ABC system periplasm, encoded by WP_018503421.1.
- Enterochelin [cytosol] + H+ [periplasm] => H+ [cytosol] + Enterochelin [periplasm]. Enterochelin transport (secretion), encoded by WP_018503117.1 or WP_018506087.1.
- D-Fructuronate [periplasm] + H+ [periplasm] <=> D-Fructuronate [cytosol] + H+ [cytosol]. D-fructuronate transport via proton symport, reversible (periplasm), no gene assigned.
- L-Galactonate [periplasm] + H+ [periplasm] => L-Galactonate [cytosol] + H+ [cytosol]. L-galactonate transport via proton symport (periplasm), encoded by WP_018504862.1.
- D-Galactose [periplasm] + H+ [periplasm] => D-Galactose [cytosol] + H+ [cytosol]. D-galactose transport in via proton symport (periplasm), encoded by WP_018501008.1 or WP_018501230.1.
- D-Galacturonate [periplasm] + H+ [periplasm] <=> D-Galacturonate [cytosol] + H+ [cytosol]. D-galacturonate transport via proton symport, reversible (periplasm), encoded by WP_018502855.1.
- D-Glucose [periplasm] + H+ [periplasm] => D-Glucose [cytosol] + H+ [cytosol]. D-glucose transport in via proton symport (periplasm), encoded by WP_018501008.1 or WP_018501230.1.
- D-Glucuronate [periplasm] + H+ [periplasm] <=> D-Glucuronate [cytosol] + H+ [cytosol]. D-glucuronate transport via proton symport, reversible (periplasm), encoded by WP_018502855.1.
- Glycolate [periplasm] + H+ [periplasm] <=> Glycolate [cytosol] + H+ [cytosol]. Glycolate transport via proton symport, reversible (periplasm), encoded by WP_018505960.1.
- Glycolate [periplasm] + Sodium [periplasm] => Glycolate [cytosol] + Sodium [cytosol]. Glycolate transport via sodium symport (periplasm), no gene assigned.
- Glycerol [cytosol] <=> Glycerol [periplasm]. Glycerol transport via channel (periplasm), spontaneous (no gene).
- Guanine [periplasm] <=> Guanine [cytosol]. Guanine transport via diffusion (periplasm), no gene assigned.
- H2O [periplasm] <=> H2O [cytosol]. H2O transport via diffusion (periplasm), spontaneous (no gene).
- H2 [periplasm] <=> H2 [cytosol]. Hydrogen transport diffusion (periplasm), spontaneous (no gene).
- H+ [periplasm] + Hexanoate (n-C6:0) [periplasm] <=> H+ [cytosol] + Hexanoate (n-C6:0) [cytosol]. Hexanoate transport via proton symport, reversible (periplasm), no gene assigned.
- Hypoxanthine [periplasm] <=> Hypoxanthine [cytosol]. Hypoxanthine transport (periplasm), no gene assigned.
- ATP [cytosol] + H2O [cytosol] + L-Isoleucine [periplasm] => ADP [cytosol] + H+ [cytosol] + L-Isoleucine [cytosol] + Phosphate [cytosol]. L-isoleucine transport via ABC system (periplasm), encoded by (WP_018502759.1 and WP_018503276.1 and WP_018503278.1 and WP_018503279.1 and WP_018503280.1) or (WP_018502759.1 and WP_018503277.1 and WP_018503278.1 and WP_018503279.1 and WP_018503280.1) or (WP_018503277.1 and WP_018503278.1 and WP_018503279.1 and WP_018503280.1 and WP_026239869.1) or (WP_018503281.1 and WP_018503700.1 and WP_018504250.1 and WP_018504291.1 and WP_035751453.1).
- ATP [cytosol] + H2O [cytosol] + Isethionic acid [periplasm] => ADP [cytosol] + H+ [cytosol] + Isethionic acid [cytosol] + Phosphate [cytosol]. Isethionate transport via ABC system (periplasm), encoded by (WP_018500494.1 and WP_018505887.1 and WP_018505888.1) or (WP_018505887.1 and WP_018505888.1 and WP_018505889.1).
- Lactose [cytosol] + H+ [periplasm] => H+ [cytosol] + Lactose [periplasm]. Lactose transport via proton aniport (periplasm), encoded by WP_018500990.1.
- ATP [cytosol] + H2O [cytosol] + L-Leucine [periplasm] => ADP [cytosol] + H+ [cytosol] + L-Leucine [cytosol] + Phosphate [cytosol]. L-leucine transport via ABC system (periplasm), encoded by (WP_018502759.1 and WP_018503278.1 and WP_018503279.1 and WP_018503280.1) or (WP_018502759.1 and WP_018503276.1 and WP_018503278.1 and WP_018503279.1 and WP_018503280.1) or (WP_018502759.1 and WP_018503277.1 and WP_018503278.1 and WP_018503279.1 and WP_018503280.1) or (WP_018503277.1 and WP_018503278.1 and WP_018503279.1 and WP_018503280.1 and WP_026239869.1) or (WP_018503281.1 and WP_018503700.1 and WP_018504250.1 and WP_018504291.1 and WP_035751453.1).
- Methanol [periplasm] <=> Methanol [cytosol]. Methanol reversible transport via diffusion (periplasm), spontaneous (no gene).
- ATP [cytosol] + H2O [cytosol] + Methanesulfonate [periplasm] => ADP [cytosol] + H+ [cytosol] + Methanesulfonate [cytosol] + Phosphate [cytosol]. Methanesulfonate transport via ABC system (periplasm), encoded by (WP_018500494.1 and WP_018505887.1 and WP_018505888.1) or (WP_018505887.1 and WP_018505888.1 and WP_018505889.1).
- Formate [cytosol] + Oxalate [periplasm] <=> Oxalate [cytosol] + Formate [periplasm]. Oxalate:Formate antiporter (periplasm), no gene assigned.
- ATP [cytosol] + H2O [cytosol] + 1,2-didodecanoyl-sn-glycerol 3-phosphate [cytosol] => ADP [cytosol] + H+ [cytosol] + Phosphate [cytosol] + 1,2-didodecanoyl-sn-glycerol 3-phosphate [periplasm]. Phosphatidate transport via ABC system (n-C12:0, periplasm), encoded by WP_018500295.1 or WP_018503447.1 or WP_026239716.1.
- ATP [cytosol] + H2O [cytosol] + 1,2-ditetradecanoyl-sn-glycerol 3-phosphate [cytosol] => ADP [cytosol] + H+ [cytosol] + Phosphate [cytosol] + 1,2-ditetradecanoyl-sn-glycerol 3-phosphate [periplasm]. Phosphatidate transport via ABC system (n-C14:0, periplasm), encoded by WP_018500295.1 or WP_018503447.1 or WP_026239716.1.
- ATP [cytosol] + H2O [cytosol] + 1,2-ditetradec-7-enoyl-sn-glycerol 3-phosphate [cytosol] => ADP [cytosol] + H+ [cytosol] + Phosphate [cytosol] + 1,2-ditetradec-7-enoyl-sn-glycerol 3-phosphate [periplasm]. Phosphatidate transport via ABC system (n-C14:1, periplasm), encoded by WP_018500295.1 or WP_018503447.1 or WP_026239716.1.
- ATP [cytosol] + H2O [cytosol] + 1,2-dihexadecanoyl-sn-glycerol 3-phosphate [cytosol] => ADP [cytosol] + H+ [cytosol] + Phosphate [cytosol] + 1,2-dihexadecanoyl-sn-glycerol 3-phosphate [periplasm]. Phosphatidate transport via ABC system (n-C16:0, periplasm), encoded by WP_018500295.1 or WP_018503447.1 or WP_026239716.1.
- ATP [cytosol] + H2O [cytosol] + 1,2-dihexadec-9-enoyl-sn-glycerol 3-phosphate [cytosol] => ADP [cytosol] + H+ [cytosol] + Phosphate [cytosol] + 1,2-dihexadec-9-enoyl-sn-glycerol 3-phosphate [periplasm]. Phosphatidate transport via ABC system (n-C16:1, periplasm), encoded by WP_018500295.1 or WP_018503447.1 or WP_026239716.1.
- ATP [cytosol] + H2O [cytosol] + 1,2-dioctadecanoyl-sn-glycerol 3-phosphate [cytosol] => ADP [cytosol] + H+ [cytosol] + Phosphate [cytosol] + 1,2-dioctadecanoyl-sn-glycerol 3-phosphate [periplasm]. Phosphatidate transport via ABC system (n-C18:0, periplasm), encoded by WP_018500295.1 or WP_018503447.1 or WP_026239716.1.
- ATP [cytosol] + H2O [cytosol] + 1,2-dioctadec-11-enoyl-sn-glycerol 3-phosphate [cytosol] => ADP [cytosol] + H+ [cytosol] + Phosphate [cytosol] + 1,2-dioctadec-11-enoyl-sn-glycerol 3-phosphate [periplasm]. Phosphatidate transport via ABC system (n-C18:1, periplasm), encoded by WP_018500295.1 or WP_018503447.1 or WP_026239716.1.
- H+ [periplasm] + Phenylacetaldehyde [periplasm] <=> H+ [cytosol] + Phenylacetaldehyde [cytosol]. Phenylacetaldehyde reversible transport via proton symport (periplasm), no gene assigned.
- Sodium [periplasm] + Phenylacetic acid [periplasm] <=> Sodium [cytosol] + Phenylacetic acid [cytosol]. Phenylacetic acid transport via sodium symport MSF, no gene assigned.
- ATP [cytosol] + H2O [cytosol] + Phosphatidylethanolamine (didodecanoyl, n-C12:0) [cytosol] => ADP [cytosol] + H+ [cytosol] + Phosphate [cytosol] + Phosphatidylethanolamine (didodecanoyl, n-C12:0) [periplasm]. Phosphatidylethanolamine transport via ABC system (n-C12:0, periplasm), encoded by WP_018500295.1 or WP_018500296.1 or WP_018503447.1 or WP_026239716.1.
- ATP [cytosol] + H2O [cytosol] + Phosphatidylethanolamine (ditetradecanoyl, n-C14:0) [cytosol] => ADP [cytosol] + H+ [cytosol] + Phosphate [cytosol] + Phosphatidylethanolamine (ditetradecanoyl, n-C14:0) [periplasm]. Phosphatidylethanolamine transport via ABC system (n-C14:0, periplasm), encoded by WP_018500295.1 or WP_018503447.1 or WP_026239716.1.
- ATP [cytosol] + H2O [cytosol] + Phosphatidylethanolamine (ditetradec-7-enoyl, n-C14:1) [cytosol] => ADP [cytosol] + H+ [cytosol] + Phosphate [cytosol] + Phosphatidylethanolamine (ditetradec-7-enoyl, n-C14:1) [periplasm]. Phosphatidylethanolamine transport via ABC system (n-C14:1, periplasm), encoded by WP_018500295.1 or WP_018503447.1 or WP_026239716.1.
- ATP [cytosol] + H2O [cytosol] + Phosphatidylethanolamine (dihexadecanoyl, n-C16:0) [cytosol] => ADP [cytosol] + H+ [cytosol] + Phosphate [cytosol] + Phosphatidylethanolamine (dihexadecanoyl, n-C16:0) [periplasm]. Phosphatidylethanolamine transport via ABC system (n-C16:0, periplasm), encoded by WP_018500295.1 or WP_018500296.1 or WP_018503447.1 or WP_026239716.1.
- ATP [cytosol] + H2O [cytosol] + Phosphatidylethanolamine (dihexadec-9enoyl, n-C16:1) [cytosol] => ADP [cytosol] + H+ [cytosol] + Phosphate [cytosol] + Phosphatidylethanolamine (dihexadec-9enoyl, n-C16:1) [periplasm]. Phosphatidylethanolamine transport via ABC system (n-C16:1, periplasm), encoded by WP_018500295.1 or WP_018500296.1 or WP_018503447.1 or WP_026239716.1.
- ATP [cytosol] + H2O [cytosol] + Phosphatidylethanolamine (dioctadecanoyl, n-C18:0) [cytosol] => ADP [cytosol] + H+ [cytosol] + Phosphate [cytosol] + Phosphatidylethanolamine (dioctadecanoyl, n-C18:0) [periplasm]. Phosphatidylethanolamine transport via ABC system (n-C18:0, periplasm), encoded by WP_018500295.1 or WP_018500296.1 or WP_018503447.1 or WP_026239716.1.
- ATP [cytosol] + H2O [cytosol] + Phosphatidylethanolamine (dioctadec-11-enoyl, n-C18:1) [cytosol] => ADP [cytosol] + H+ [cytosol] + Phosphate [cytosol] + Phosphatidylethanolamine (dioctadec-11-enoyl, n-C18:1) [periplasm]. Phosphatidylethanolamine transport via ABC system (n-C18:1, periplasm), encoded by WP_018500295.1 or WP_018500296.1 or WP_018503447.1 or WP_026239716.1.
- ATP [cytosol] + H2O [cytosol] + Phosphatidylglycerol (didodecanoyl, n-C12:0) [cytosol] => ADP [cytosol] + H+ [cytosol] + Phosphate [cytosol] + Phosphatidylglycerol (didodecanoyl, n-C12:0) [periplasm]. Phosphatidylglycerol transport via ABC system (n-C12:0, periplasm), encoded by WP_018500295.1 or WP_018503447.1 or WP_026239716.1.
- ATP [cytosol] + H2O [cytosol] + Phosphatidylglycerol (ditetradecanoyl, n-C14:0) [cytosol] => ADP [cytosol] + H+ [cytosol] + Phosphate [cytosol] + Phosphatidylglycerol (ditetradecanoyl, n-C14:0) [periplasm]. Phosphatidylglycerol transport via ABC system (n-C14:0, periplasm), encoded by WP_018500295.1 or WP_018503447.1 or WP_026239716.1.
- ATP [cytosol] + H2O [cytosol] + Phosphatidylglycerol (ditetradec-7-enoyl, n-C14:1) [cytosol] => ADP [cytosol] + H+ [cytosol] + Phosphate [cytosol] + Phosphatidylglycerol (ditetradec-7-enoyl, n-C14:1) [periplasm]. Phosphatidylglycerol transport via ABC system (n-C14:1, periplasm), encoded by WP_018500295.1 or WP_018503447.1 or WP_026239716.1.
- ATP [cytosol] + H2O [cytosol] + Phosphatidylglycerol (dihexadecanoyl, n-C16:0) [cytosol] => ADP [cytosol] + H+ [cytosol] + Phosphate [cytosol] + Phosphatidylglycerol (dihexadecanoyl, n-C16:0) [periplasm]. Phosphatidylglycerol transport via ABC system (n-C16:0, periplasm), encoded by WP_018500295.1 or WP_018503447.1 or WP_026239716.1.
- ATP [cytosol] + H2O [cytosol] + Phosphatidylglycerol (dihexadec-9-enoyl, n-C16:1) [cytosol] => ADP [cytosol] + H+ [cytosol] + Phosphate [cytosol] + Phosphatidylglycerol (dihexadec-9-enoyl, n-C16:1) [periplasm]. Phosphatidylglycerol transport via ABC system (n-C16:1, periplasm), encoded by WP_018500295.1 or WP_018503447.1 or WP_026239716.1.
- ATP [cytosol] + H2O [cytosol] + Phosphatidylglycerol (dioctadecanoyl, n-C18:0) [cytosol] => ADP [cytosol] + H+ [cytosol] + Phosphate [cytosol] + Phosphatidylglycerol (dioctadecanoyl, n-C18:0) [periplasm]. Phosphatidylglycerol transport via ABC system (n-C18:0, periplasm), encoded by WP_018500295.1 or WP_018503447.1 or WP_026239716.1.
- ATP [cytosol] + H2O [cytosol] + Phosphatidylglycerol (dioctadec-11-enoyl, n-C18:1) [cytosol] => ADP [cytosol] + H+ [cytosol] + Phosphate [cytosol] + Phosphatidylglycerol (dioctadec-11-enoyl, n-C18:1) [periplasm]. Phosphatidylglycerol transport via ABC system (n-C18:1, periplasm), encoded by WP_018500295.1 or WP_018503447.1 or WP_026239716.1.
- ATP [cytosol] + H2O [cytosol] + Phosphatidylglycerophosphate (didodecanoyl, n-C12:0) [cytosol] => ADP [cytosol] + H+ [cytosol] + Phosphate [cytosol] + Phosphatidylglycerophosphate (didodecanoyl, n-C12:0) [periplasm]. Phosphatidylglycerophosphate transport via ABC system (n-C12:0, periplasm), encoded by WP_018500295.1 or WP_018500296.1 or WP_018503447.1 or WP_026239716.1.
- ATP [cytosol] + H2O [cytosol] + Phosphatidylglycerophosphate (ditetradecanoyl, n-C14:0) [cytosol] => ADP [cytosol] + H+ [cytosol] + Phosphate [cytosol] + Phosphatidylglycerophosphate (ditetradecanoyl, n-C14:0) [periplasm]. Phosphatidylglycerophosphate transport via ABC system (n-C14:0, periplasm), encoded by WP_018500295.1 or WP_018503447.1 or WP_026239716.1.
- ATP [cytosol] + H2O [cytosol] + Phosphatidylglycerophosphate (ditetradec-7-enoyl, n-C14:1) [cytosol] => ADP [cytosol] + H+ [cytosol] + Phosphate [cytosol] + Phosphatidylglycerophosphate (ditetradec-7-enoyl, n-C14:1) [periplasm]. Phosphatidylglycerophosphate transport via ABC system (n-C14:1, periplasm), encoded by WP_018500295.1 or WP_018503447.1 or WP_026239716.1.
- ATP [cytosol] + H2O [cytosol] + Phosphatidylglycerophosphate (dihexadecanoyl, n-C16:0) [cytosol] => ADP [cytosol] + H+ [cytosol] + Phosphate [cytosol] + Phosphatidylglycerophosphate (dihexadecanoyl, n-C16:0) [periplasm]. Phosphatidylglycerophosphate transport via ABC system (n-C16:0, periplasm), encoded by WP_018500295.1 or WP_018500296.1 or WP_018503447.1 or WP_026239716.1.
- ATP [cytosol] + H2O [cytosol] + Phosphatidylglycerophosphate (dihexadec-9-enoyl, n-C16:1) [cytosol] => ADP [cytosol] + H+ [cytosol] + Phosphate [cytosol] + Phosphatidylglycerophosphate (dihexadec-9-enoyl, n-C16:1) [periplasm]. Phosphatidylglycerophosphate transport via ABC system (n-C16:1, periplasm), encoded by WP_018500295.1 or WP_018500296.1 or WP_018503447.1 or WP_026239716.1.
- ATP [cytosol] + H2O [cytosol] + Phosphatidylglycerophosphate (dioctadecanoyl, n-C18:0) [cytosol] => ADP [cytosol] + H+ [cytosol] + Phosphate [cytosol] + Phosphatidylglycerophosphate (dioctadecanoyl, n-C18:0) [periplasm]. Phosphatidylglycerophosphate transport via ABC system (n-C18:0, periplasm), encoded by WP_018500295.1 or WP_018500296.1 or WP_018503447.1 or WP_026239716.1.
- ATP [cytosol] + H2O [cytosol] + Phosphatidylglycerophosphate (dioctadec-11-enoyl, n-C18:1) [cytosol] => ADP [cytosol] + H+ [cytosol] + Phosphate [cytosol] + Phosphatidylglycerophosphate (dioctadec-11-enoyl, n-C18:1) [periplasm]. Phosphatidylglycerophosphate transport via ABC system (n-C18:1, periplasm), encoded by WP_018500295.1 or WP_018500296.1 or WP_018503447.1 or WP_026239716.1.
- ATP [cytosol] + H2O [cytosol] + Protoheme [cytosol] => ADP [cytosol] + H+ [cytosol] + Phosphate [cytosol] + Protoheme [periplasm]. Protoheme transport via ABC system (periplasm) (EC 3.6.3.41), no gene assigned.
- 3 Sodium [periplasm] + Phosphate [periplasm] => 3 Sodium [cytosol] + Phosphate [cytosol]. Phosphate transport in via three Na+ symporter (periplasm), no gene assigned.
- H2O [cytosol] + Diphosphate [cytosol] => 2 Phosphate [cytosol] + H+ [periplasm]. Inorganic diphosphatase (one proton translocation) (periplasm) (EC 3.6.1.1), encoded by WP_026240475.1.
- Sodium [periplasm] + Propionate (n-C3:0) [periplasm] => Sodium [cytosol] + Propionate (n-C3:0) [cytosol]. Na+/Propionate symporter (periplasm), no gene assigned.
- H+ [periplasm] + 1-Propanol [periplasm] => H+ [cytosol] + 1-Propanol [cytosol]. Propanol transport in via proton symport (periplasm), no gene assigned.
- ATP [cytosol] + H2O [cytosol] + D-Ribose [periplasm] => ADP [cytosol] + H+ [cytosol] + Phosphate [cytosol] + D-Ribose [cytosol]. D-ribose transport via ABC system (periplasm) (EC 3.6.3.17), encoded by WP_018505426.1.
- ATP [cytosol] + H2O [cytosol] + Salmochelin-S4 [cytosol] => ADP [cytosol] + H+ [cytosol] + Phosphate [cytosol] + Salmochelin-S4 [periplasm]. Salmochelin S4 transport via ABC system periplasm, encoded by WP_018503421.1.
- ATP [cytosol] + H2O [cytosol] + Sulfoacetate [periplasm] => ADP [cytosol] + H+ [cytosol] + Phosphate [cytosol] + Sulfoacetate [cytosol]. Sulfoacetate transport via ABC system (periplasm), encoded by (WP_018500494.1 and WP_018505887.1 and WP_018505888.1) or (WP_018505887.1 and WP_018505888.1 and WP_018505889.1).
- ATP [cytosol] + H2O [cytosol] + Taurine [periplasm] => ADP [cytosol] + H+ [cytosol] + Phosphate [cytosol] + Taurine [cytosol]. Taurine transport via ABC system (periplasm) (EC 3.6.3.36), encoded by WP_018505887.1 and WP_018505888.1 and WP_018505889.1.
- ATP [cytosol] + H2O [cytosol] + L-Threonine [periplasm] => ADP [cytosol] + H+ [cytosol] + Phosphate [cytosol] + L-Threonine [cytosol]. L-threonine transport via ABC system (periplasm), encoded by (WP_018502759.1 and WP_018503276.1 and WP_018503278.1 and WP_018503279.1 and WP_018503280.1) or (WP_018502759.1 and WP_018503277.1 and WP_018503278.1 and WP_018503279.1 and WP_018503280.1).
- H+ [periplasm] + 4-Hydroxybenzoate [periplasm] <=> 4-Hydroxybenzoate [cytosol] + H+ [cytosol]. UHBZ1t LPAREN pp RPAREN, encoded by WP_018502855.1.
- ATP [cytosol] + H2O [cytosol] + L-Valine [periplasm] => ADP [cytosol] + H+ [cytosol] + Phosphate [cytosol] + L-Valine [cytosol]. L-valine transport via ABC system (periplasm), encoded by (WP_018502759.1 and WP_018503276.1 and WP_018503278.1 and WP_018503279.1 and WP_018503280.1) or (WP_018502759.1 and WP_018503277.1 and WP_018503278.1 and WP_018503279.1 and WP_018503280.1) or (WP_018503277.1 and WP_018503278.1 and WP_018503279.1 and WP_018503280.1 and WP_026239869.1) or (WP_018503281.1 and WP_018503700.1 and WP_018504250.1 and WP_018504291.1 and WP_035751453.1).
- L-Arabinose [periplasm] + H+ [periplasm] <=> L-Arabinose [cytosol] + H+ [cytosol]. L-arabinose transport via proton symport (periplasm), encoded by WP_018500184.1.
- L-Arabinose [cytosol] + H+ [periplasm] => H+ [cytosol] + L-Arabinose [periplasm]. L-arabinose transport via proton antiport (periplasm), encoded by WP_018500990.1.
- ATP [cytosol] + L-Cysteine [cytosol] + H2O [cytosol] => ADP [cytosol] + H+ [cytosol] + Phosphate [cytosol] + L-Cysteine [periplasm]. L-cysteine export via ABC system (cytoplasm to periplasm) (EC 3.6.3.21), encoded by WP_018505703.1 and WP_026240270.1.
- ATP [cytosol] + H2O [cytosol] + L-Cysteine [periplasm] => ADP [cytosol] + L-Cysteine [cytosol] + H+ [cytosol] + Phosphate [cytosol]. L-cysteine uptake via ABC system (periplasm) (EC 3.6.3.21), no gene assigned.
- H+ [periplasm] + D Arabinose [periplasm] => H+ [cytosol] + D Arabinose [cytosol]. D-arabinose transport via proton symport (periplasm), encoded by WP_018500184.1.
- H+ [periplasm] + D Arabinose [cytosol] => H+ [cytosol] + D Arabinose [periplasm]. D-arabinose transport via proton antiport (periplasm), encoded by WP_020572582.1.
- ATP [cytosol] + Reduced glutathione [cytosol] + H2O [cytosol] => ADP [cytosol] + H+ [cytosol] + Phosphate [cytosol] + Reduced glutathione [periplasm]. Glutathione export via ABC system (cytoplasm to periplasm), encoded by WP_018505704.1 or (WP_018505703.1 and WP_026240270.1).
- ATP [cytosol] + H2O [cytosol] + Reduced glutathione [periplasm] => ADP [cytosol] + Reduced glutathione [cytosol] + H+ [cytosol] + Phosphate [cytosol]. Reduced glutathione via ABC system (periplasm), encoded by WP_018502868.1 and WP_018504788.1 and WP_020572807.1 and WP_026240411.1.
- H+ [periplasm] + Melibiose [periplasm] => H+ [cytosol] + Melibiose [cytosol]. Melibiose transport in via symport (periplasm), no gene assigned.
- Melibiose [cytosol] + H+ [periplasm] => H+ [cytosol] + Melibiose [periplasm]. Melibiose transport in via antiport (periplasm), encoded by WP_018500990.1.

Subsystem: Transport, Inner Membrane